4-aminobutanoate degradation IV

Organism: Quercus lobata
Source: ValleyoakCyc enzyme list, placed on PMN pathways by enzyme name (computationally predicted pathway/genome database)

Steps:
1. 4-aminobutanoate + pyruvate => succinate semialdehyde + L-alanine (EC 2.6.1.96; RXN-6902)
   enzyme: gamma aminobutyrate transaminase, encoded by QL04P061858
2. succinate semialdehyde + H2O + NAD+ => succinate + NADH + 2 H+ (EC 1.2.1.24; SUCCINATE-SEMIALDEHYDE-DEHYDROGENASE-RXN)
   enzyme: succinate semialdehyde dehydrogenase (NAD+), encoded by QL04P094021

Genes (2): QL04P061858, QL04P094021

Identifier: PWY-6473
Synonyms: GABA metabolism during fruit ripening; 4-aminobutyrate degradation IV; 4-aminobutanoic acid degradation IV
Pathway class: 4-Aminobutanoate Degradation
Evidence in the reference record: computational

Summary (from the reference record of this pathway):
General background: 4-aminobutyrate (syn. γ-aminobutyrate - GABA), a non-protein amino acid represents an important component of the free amino acid pool in plants [PMID 10529826]. It has been demonstrated that GABA is involved in many physiological incidents in plants such as stress protection, contribution to C:N balance, regulation of cytosolic pH, defense against pathogens, and a role of osmoregulation in the cell (for comprehensive review see [PMID 15003233]. In addition a new role has been attributed to GABA, the role of a signaling compound involved in plant glutamate regulation [PMID 14624837] [PMID 15003233]. About the pathway: The degradation of γ:-aminobutyrate (also referred to as GABA shunt) comprises basically three enzymatic steps, a decarboyxlation step from glutamate (compare L-glutamate degradation IV), a transamination step that converts GABA into succinic semialdehyde followed by a dehydrogenase that forms succinate. Succinate than may enter the TCA cycle II (plants and fungi) which is a central component of carbohydrate metabolism. The following enzyme, succinic semialdehyde dehydrogenase (SSADH) can catalyze the turnover of the semialdehyde to succinate either using NAD or NADP as cofactors. So far only the NAD-dependent succinic semialdehyde dehydrogenase has been identified and characterized in <Arabidopsis thaliana [PMID 12740438] [PMID 10517851]. Arabiodpsis mutants deficient in SSADH are characterized by the accumulation of reactive oxygen intermediates (ROI) that causes necrotic lesions and dwarfism. Moreover these plants accumulate γ-hydroxybutyrate a side product which may be the reason for observed aberrant phenotypes indicating a possible relationship between GABA shunt and the occurrence of ROI [PMID 15642352]. About This Pathway 4-aminobutanoate is a neurotransmitter inhibitor and is known to lower the blood pressure in humans [PMID 12627188]. The foods containing 4-aminobutanoate or GABA receives a lot of attention due to their known human health benefits. Wheat germ, wine and chocolate are some of the food products containing 4-aminobutanoate. Several plants synthesize GABA under stress conditions such as anaerobic conditions, low pH, low or high temperatures, darkness, and mechanical manipulation. GABA in plants provides protection against oxidative stress, and is also involved in pollen growth and development. Solanum lycopersicum plants have relatively higher levels of GABA [PMID 17955994], the molecular mechanism underlying GABA accumulation and catabolism is only now being revealed with several enzymes in this pathways being cloned and characterized [PMID 18713763]. It is currently assumed that the main GABA transaminase in plants utilizes pyruvate rather than 2-ketoglutarate. In Arabidopsis thaliana, only the AT3G22200-LER gene, which encodes a pyruvate-dependent transminase (GABA-TP), have been isolated. In an in vitro study, recombinant Arabidopsis GABA-TP used pyruvate and glyoxylate but not 2;-ketoglutarate as an amine acceptor. The GABA contents in flowers of an Arabidopsis GABA-TP-disrupted mutant were 100-fold higher than those measured in wild-type plants [PMID 12859897]. Transaminase activity has also been studied in soybean seeds, rice roots, tobacco leaves, radish mature leaves, tomato leaves and potato tubers, and in all of these cases, pyruvate-dependent activities were 1.2-19 times higher than 2-ketoglutarate-dependent activities [PMID 16658005, 16663565]. The dehydrogenases studied from plants so far appear to prefer NAD [PMID 18713763].
